16bestgem Saccharina japonica: inosine 5'-phosphate degradation
Organism: Saccharina japonica
4 reactions and 24 genes.

1. IMP:NAD+ oxidoreductase
   IMP + H2O + NAD+ <=> XMP + NADH + H+  (cytosol)
   Genes: (SJ08176 and SJ22514) or (SJ08176) or (SJ22514) or (SJ01387) or (SJ21569)

2. Xanthosine 5'-phosphate phosphohydrolase
   XMP + H2O => xanthosine + phosphate  (cytosol)
   Genes: (SJ18402) or (SJ09030) or (SJ14155 and SJ00363) or (SJ18895) or (SJ19942) or (SJ05429 and SJ05430) or (SJ15366) or (SJ05429) or (SJ16098)

3. Xanthosine:orthophosphate ribosyltransferase
   xanthosine + phosphate <=> xanthine + α-D-ribose-1-phosphate  (cytosol)
   Genes: SJ03195

4. xanthine:NAD+ oxidoreductase
   xanthine + NAD+ + H2O <=> urate + NADH + H+  (cytosol)
   Genes: (SJ05674 and SJ13101) or (SJ13101) or (SJ05674) or (SJ05674 and SJ05660 and SJ13101 and SJ05668) or (SJ13100) or (SJ22186) or (SJ13098) or (SJ05668 and SJ05660) or (SJ13095) or (SJ05673)